Organism: Propionibacterium ruminifibrarum. Proteins placed by automatic annotation (unreviewed entries).

Member: glucose-1-phosphate adenylyltransferase (EC 2.7.7.27). Genes: glgC (PROPJV5_1622, A0A375I3N0)
  alpha-D-glucose 1-phosphate + ATP + H(+) = ADP-alpha-D-glucose + diphosphate [RHEA:12120]
Member: maltokinase (EC 2.7.1.175). Genes: PROPJV5_0186 (A0A375I205)
  D-maltose + ATP = alpha-maltose 1-phosphate + ADP + H(+) [RHEA:31915]
Other members. Genes: glgB (PROPJV5_0187, A0A375HXD6)

Pathway: glycogen biosynthesis (glycan biosynthesis) in Propionibacterium ruminifibrarum.
